Organism: Companilactobacillus nuruki. Proteins placed by automatic annotation (unreviewed entries).

Sub-pathway: D-glyceraldehyde 3-phosphate and acetaldehyde from 2-deoxy-alpha-D-ribose 1-phosphate
Step 2 of 2: deoxyribose-phosphate aldolase (EC 4.1.2.4). Genes: deoC (CBP76_12920, A0A2N7AR34), deoC (CBP76_04300, A0A2N7AVK3)
  2-deoxy-D-ribose 5-phosphate = D-glyceraldehyde 3-phosphate + acetaldehyde [RHEA:12821]

Pathway: 2-deoxy-D-ribose 1-phosphate degradation (carbohydrate degradation) in Companilactobacillus nuruki.
